Organism: Aggregatimonas sangjinii F202Z8, genome GCF_005943945.1 (Bacteroidota); 13 of 17 orthologous groups of one pathway present.

- PorK, Type IX secretion system/gliding motility periplasmic component PorK/GldK, forms PorK-PorN ring (COG6063): FGM00_RS01000 (WP_138851118.1, 451 aa)
- PorL, Type IX secretion system/gliding motility motor stator component PorL/GldL (COG6064): FGM00_RS01005 (WP_138851119.1, 217 aa)
- PorM, Type IX secretion system/gliding motility motor rotor component PorM/GldM (COG6065): FGM00_RS01010 (WP_138851120.1, 522 aa)
- PorN, Type IX secretion system/gliding motility periplasmic component PorN/GldN, forms PorK-PorN ring (COG6066): FGM00_RS01015 (WP_138851121.1, 300 aa)
- PorP, Outer membrane porin, includes type IX secretion system component PorP/SprF (COG6067): FGM00_RS00440 (WP_138851017.1, 309 aa), FGM00_RS00670 (WP_138851061.1, 711 aa), FGM00_RS03605 (WP_138851594.1, 319 aa), FGM00_RS03630 (WP_138851597.1, 317 aa), FGM00_RS04170 (WP_138851697.1, 312 aa), FGM00_RS08410 (WP_138852472.1, 579 aa), FGM00_RS08995 (WP_138852586.1, 505 aa), FGM00_RS12680 (WP_138853267.1, 312 aa), FGM00_RS13600 (WP_138853438.1, 312 aa), FGM00_RS14005 (WP_236262789.1, 333 aa), FGM00_RS14050 (WP_138853516.1, 341 aa), FGM00_RS17775 (WP_138854211.1, 305 aa), FGM00_RS17865 (WP_138854227.1, 732 aa), FGM00_RS17880 (WP_138854230.1, 317 aa)
- PorT, Type IX secretion system outer membrane porin PorT/SprT, contains beta-barrel domain (COG6069): FGM00_RS02760 (WP_138851443.1, 236 aa), FGM00_RS04105 (WP_138851686.1, 190 aa), FGM00_RS04110 (WP_138851687.1, 182 aa), FGM00_RS10280 (WP_138852824.1, 234 aa), FGM00_RS10805 (WP_138852917.1, 199 aa), FGM00_RS14520 (WP_138853604.1, 232 aa), FGM00_RS15030 (WP_138853697.1, 197 aa), FGM00_RS16130 (WP_138853898.1, 186 aa), FGM00_RS16145 (WP_175416252.1, 232 aa)
- PorV, Type IX secretion system outer membrane component PorV/LptO (COG6071): FGM00_RS01855 (WP_138851274.1, 383 aa), FGM00_RS06165 (WP_138852056.1, 350 aa)
- Plug, Type IX secretion system periplasmic plug component (COG6074): FGM00_RS02940 (WP_138851472.1, 415 aa)
- PorX, Response regulator PorX of type IX secretion system, combines REC and PglZ domains (COG6076): FGM00_RS06705 (WP_138852155.1, 514 aa)
- SprA, Type IX secretion system outer membrane translocon component Sov/SprA (COG6073): FGM00_RS14180 (WP_138853542.1, 2414 aa)
- SprB, Cell surface protein, contains SprB repeat of type IX secretion system (COG6075): FGM00_RS05755 (WP_138851980.1, 2878 aa), FGM00_RS17875 (WP_138854229.1, 4852 aa), FGM00_RS19250 (WP_138854483.1, 2761 aa)
- CTD-A, Type IX system secreted protein, contains C-terminal sorting domain type A (COG6083): FGM00_RS00110 (WP_138850953.1, 107 aa), FGM00_RS00115 (WP_138850954.1, 102 aa), FGM00_RS00915 (WP_138851102.1, 775 aa), FGM00_RS03945 (WP_138851657.1, 3131 aa), FGM00_RS04350 (WP_138851731.1, 1590 aa), FGM00_RS04715 (WP_138851797.1, 901 aa), FGM00_RS04720 (WP_138851798.1, 911 aa), FGM00_RS04930 (WP_138851838.1, 668 aa), FGM00_RS04950 (WP_138851842.1, 725 aa), FGM00_RS06050 (WP_138852033.1, 1729 aa), FGM00_RS06055 (WP_138852034.1, 2132 aa), FGM00_RS08335 (WP_138852458.1, 1706 aa), FGM00_RS09180 (WP_138852620.1, 2326 aa), FGM00_RS09185 (WP_138852621.1, 1033 aa), FGM00_RS11220 (WP_138852992.1, 380 aa), FGM00_RS14380 (WP_138853578.1, 1019 aa), FGM00_RS14420 (WP_138853585.1, 115 aa), FGM00_RS15055 (WP_138853702.1, 1558 aa), FGM00_RS15165 (WP_138853722.1, 1254 aa), FGM00_RS15465 (WP_138853774.1, 568 aa), FGM00_RS16155 (WP_138853903.1, 586 aa), FGM00_RS16325 (WP_138853936.1, 159 aa), FGM00_RS16550 (WP_138853979.1, 1621 aa), FGM00_RS17360 (WP_138854135.1, 1399 aa), FGM00_RS18880 (WP_138854413.1, 1225 aa), FGM00_RS19825 (WP_175416221.1, 1325 aa)
- CTD-B, Type IX system secreted protein, contains C-terminal sorting domain type B (COG6085): FGM00_RS00445 (WP_138851018.1, 2615 aa), FGM00_RS03020 (WP_138851487.1, 384 aa), FGM00_RS03600 (WP_138851593.1, 1062 aa), FGM00_RS03625 (WP_317130251.1, 669 aa), FGM00_RS04175 (WP_138851698.1, 1124 aa), FGM00_RS05755 (WP_138851980.1, 2878 aa), FGM00_RS11805 (WP_138853102.1, 795 aa), FGM00_RS12260 (WP_175416222.1, 672 aa), FGM00_RS12570 (WP_138853246.1, 474 aa), FGM00_RS12575 (WP_138853247.1, 603 aa), FGM00_RS12685 (WP_138853268.1, 2252 aa), FGM00_RS13595 (WP_138853437.1, 959 aa), FGM00_RS14010 (WP_138853509.1, 1202 aa), FGM00_RS17770 (WP_138854210.1, 2960 aa), FGM00_RS17860 (WP_138854226.1, 750 aa), FGM00_RS17875 (WP_138854229.1, 4852 aa), FGM00_RS19250 (WP_138854483.1, 2761 aa)
Not found in this genome: PorQ (COG6068), PorU (COG6070), PorW (COG6072), CTD-C (COG6086)

Pathway or system: Type IX secretion/gliding motility system.
